A KEGG organism pathway
Organism: Colletes gigas (Eukaryotes > Animals > Insects > Hymenoptera)
Projected from a reference pathway through KEGG orthologs, so not all of it need apply to this organism.

## Interactions and regulation (reference wiring, genes placed by orthology)
- PAN2 binds PAN3.
- pAbp activates PAN3 by binding.
- pAbp activates Pop2.

## Genes
- Pfk (122399116): ATP-dependent 6-phosphofructokinase isoform X1 [K00850; EC 2.7.1.11]
- PNPase (122398716): polyribonucleotide nucleotidyltransferase 1, mitochondrial isoform X1 [K00962; EC 2.7.7.8]
- 122400333: poly(A)-specific ribonuclease PARN-like isoform X1 [K01148; EC 3.1.13.4]
- 122401771: pre-piRNA 3'-exonuclease trimmer-like [K01148; EC 3.1.13.4]
- 122402672: enolase-like [K01689; EC 4.2.1.11]
- Eno (122404956): enolase [K01689; EC 4.2.1.11]
- 122399325: terminal nucleotidyltransferase 4B-like [K03514; EC 2.7.7.19]
- Rrp45 (122403544): exosome complex component RRP45 [K03678]
- 122398472: exosome complex component RRP4 [K03679]
- Hsc70-5 (122397488): heat shock 70 kDa protein cognate 5 [K04043]
- 122395977: heat shock protein 60A-like isoform X1 [K04077; EC 5.6.1.7]
- Csl4 (122405557): exosome complex component CSL4 [K07573]
- Cnot4 (122405090): alpha-protein kinase 1 isoform X1 [K10643; EC 2.3.2.27]
- Ski6 (122397837): exosome complex component RRP41 [K11600]
- PAN2 (122401065): PAN2-PAN3 deadenylation complex catalytic subunit PAN2 isoform X1 [K12571; EC 3.1.13.4]
- PAN3 (122395410): PAB-dependent poly(A)-specific ribonuclease subunit 3 [K12572]
- Not3 (122396093): CCR4-NOT transcription complex subunit 3 [K12580]
- Pop2 (122399505): CCR4-NOT transcription complex subunit 7/8 [K12581]
- Dcps (122397240): m7GpppX diphosphatase [K12584; EC 3.6.1.59]
- Dis3 (122397134): exosome complex exonuclease DIS3/RRP44 [K12585; EC 3.1.13.-]
- 122399827: exosome complex component RRP43 [K12586]
- 122404490: exosome complex component MTR3 [K12587]
- Rrp42 (122403603): exosome complex component RRP42 [K12589]
- Rrp46 (122398967): exosome complex component RRP46 [K12590]
- Rrp6 (122395554): exosome complex exonuclease RRP6 [K12591; EC 3.1.13.-]
- 122404075: exosome complex protein LRP1 [K12592]
- Mpp6 (122403049): M-phase phosphoprotein 6, animal type [K12593]
- Mtr4 (122400039): exosome RNA helicase MTR4 [K12598; EC 5.6.2.6]
- tst (122398843): helicase SKI2W [K12599; EC 5.6.2.6]
- 122396056: superkiller protein 3 [K12600]
- 122396277: WD repeat-containing protein 61 [K12602]
- twin (122400445): CCR4-NOT transcription complex subunit 6-like [K12603; EC 3.1.13.4]
- Not1 (122395108): CCR4-NOT transcription complex subunit 1 [K12604]
- 122397278: CCR4-NOT transcription complex subunit 2 [K12605]
- Rcd-1 (122395778): CCR4-NOT transcription complex subunit 9 [K12606]
- Not10 (122402813): CCR4-NOT transcription complex subunit 10 [K12607]
- DCP1 (122404691): mRNA-decapping enzyme 1B [K12611; EC 3.-.-.-]
- DCP2 (122396482): m7GpppN-mRNA hydrolase isoform X1 [K12613; EC 3.6.1.62]
- me31B (122399593): ATP-dependent RNA helicase me31b-like [K12614; EC 5.6.2.7]
- Edc3 (122397676): enhancer of mRNA-decapping protein 3 [K12615]
- Ge-1 (122397148): enhancer of mRNA-decapping protein 4 [K12616]
- Patr-1 (122405034): DNA topoisomerase 2-associated protein PAT1 [K12617]
- pcm (122401241): 5'-3' exoribonuclease 1 [K12618; EC 3.1.13.-]
- Rat1 (122399267): 5'-3' exoribonuclease 2 [K12619; EC 3.1.13.-]
- LSm1 (122403601): U6 snRNA-associated Sm-like protein LSm1 [K12620]
- 122403754: U6 snRNA-associated Sm-like protein LSm2 [K12621]
- LSm3 (122398276): U6 snRNA-associated Sm-like protein LSm3 [K12622]
- 122397046: U6 snRNA-associated Sm-like protein LSm4 [K12623]
- 122395372: U6 snRNA-associated Sm-like protein LSm5 [K12624]
- 122401879: U6 snRNA-associated Sm-like protein LSm6 [K12625]
- 122405102: U6 snRNA-associated Sm-like protein LSm6 [K12625]
- LSm7 (122404955): U6 snRNA-associated Sm-like protein LSm7 [K12626]
- 122394808: U6 snRNA-associated Sm-like protein LSm8 [K12627]
- pAbp (122401037): polyadenylate-binding protein [K13126]
- 122398212: ATP-dependent DNA/RNA helicase DHX36 isoform X1 [K14442; EC 5.6.2.6]

Name of this pathway: RNA degradation - Colletes gigas
KEGG pathway cgig03018
Class: Genetic Information Processing > Folding, sorting and degradation

The correct processing, quality control and turnover of cellular RNA molecules are critical to many aspects in the expression of genetic information. In eukaryotes, two major pathways of mRNA decay exist and both pathways are initiated by poly(A) shortening of the mRNA. In the 5' to 3' pathway, this is followed by decapping which then permits the 5' to 3' exonucleolytic degradation of transcripts. In the 3' to 5' pathway, the exosome, a large multisubunit complex, plays a key role. The exosome exists in archaeal cells, too. In bacteria, endoribonuclease E, a key enzyme involved in RNA decay and processing, organizes a protein complex called degradosome. RNase E or R interacts with the phosphate-dependent exoribonuclease polynucleotide phosphorylase, DEAD-box helicases, and additional factors in the RNA-degrading complex.
